Cell cycle organisation > germline development > central cell fertilization
Coffea canephora, MapMan bin assignment (PLAZA 5.0)

Identifier: 13.7.3
Parent bin: Cell cycle organisation > germline development
Child terms with annotated genes: Cell cycle organisation > germline development > central cell fertilization > regulatory factor (GLAUCE) (1)

Cell cycle organisation > germline development > central cell fertilization > regulatory factor (GLAUCE) (1):
Cc00_g15670
